Organism: Oryza sativa ssp. indica
Source: MapMan bin assignment (PLAZA 5.0)

Genes assigned to this bin (2):
- OsR498G0815307600.01
- OsR498G1018845900.01

MapMan bin: RNA biosynthesis > RNA polymerase II-dependent transcription > transcription termination > R-loop removal > ribonuclease (RNH1)
Identifier: 15.3.6.2.2
Parent bin: RNA biosynthesis > RNA polymerase II-dependent transcription > transcription termination > R-loop removal
